Organism: Spermophilus dauricus. Proteins placed by automatic annotation (unreviewed entries).

Sub-pathway: 5-aminolevulinate from glycine
Step 1 of 1: 5-aminolevulinate synthase (EC 2.3.1.37). Genes: ENSSDAG00000011175.1 (A0A8C9PLA4), ENSSDAG00000012213.1 (A0A8C9PNU7)
  succinyl-CoA + glycine + H(+) = 5-aminolevulinate + CO2 + CoA [RHEA:12921]

Sub-pathway: coproporphyrinogen-III from 5-aminolevulinate
Step 1 of 4: porphobilinogen synthase (EC 4.2.1.24). Genes: ENSSDAG00000009557.1 (A0A8C9PKM7)
  2 5-aminolevulinate = porphobilinogen + 2 H2O + H(+) [RHEA:24064]
Step 2 of 4: hydroxymethylbilane synthase (EC 2.5.1.61). Genes: ENSSDAG00000017656.1 (A0A8C9Q588)
  4 porphobilinogen + H2O = hydroxymethylbilane + 4 NH4(+) [RHEA:13185]
Step 3 of 4: uroporphyrinogen-III synthase (EC 4.2.1.75). Genes: ENSSDAG00000009767.1 (A0A8C9PHJ9)
  hydroxymethylbilane = uroporphyrinogen III + H2O [RHEA:18965]
Step 4 of 4: uroporphyrinogen decarboxylase (EC 4.1.1.37). Genes: ENSSDAG00000023591.1 (A0A8C9QQR0)
  uroporphyrinogen III + 4 H(+) = coproporphyrinogen III + 4 CO2 [RHEA:19865]
  uroporphyrinogen I + 4 H(+) = coproporphyrinogen I + 4 CO2 [RHEA:31239]

Sub-pathway: protoporphyrinogen-IX from coproporphyrinogen-III (O2 route)
Step 1 of 1: coproporphyrinogen oxidase (EC 1.3.3.3). Genes: ENSSDAG00000021252.1 (A0A8C9QJS7)
  coproporphyrinogen III + O2 + 2 H(+) = protoporphyrinogen IX + 2 CO2 + 2 H2O [RHEA:18257]

Sub-pathway: protoporphyrin-IX from protoporphyrinogen-IX
Step 1 of 1: protoporphyrinogen oxidase (EC 1.3.3.4). Genes: ENSSDAG00000012556.1 (A0A8C9PPQ7)
  protoporphyrinogen IX + 3 O2 = protoporphyrin IX + 3 H2O2 [RHEA:25576]

Pathway: protoporphyrin-IX biosynthesis (porphyrin-containing compound metabolism) in Spermophilus dauricus.
